A KEGG organism pathway
Organism: Alexandromys fortis (reed vole) (Eukaryotes > Animals > Mammals > Rodents)
Genes are placed on KEGG's reference pathway by orthology. The organism may not use every step.

[Interactions and regulation (reference wiring, genes placed by orthology)]
Cdh1 binds Cdh1.
Pard3 binds Pard6b/Pard6a/Pard6g.
Pard6b/Pard6a/Pard6g binds Prkcz/Prkci.
Patj binds Pals1.
Pals1 binds Amot.
Amot binds Yap1/Wwtr1.
The complex of Llgl2/Llgl1 + Scrib + Dlg1 group (Dlg1, Dlg2, Dlg3, Dlg4, Dlg5) indirectly inhibits Yap1/Wwtr1.
The complex of Wwc1 + Nf2 + Frmd1/Frmd6 indirectly activates Stk3.
Stk3 activates Lats2/Lats1 and Mob1b by phosphorylation.
Lats2/Lats1 inhibits Yap1/Wwtr1 by phosphorylation.
Fbxw11/Btrc inhibits Yap1/Wwtr1.
Csnk1d/Csnk1e inhibits Yap1/Wwtr1.
The complex of Yap1/Wwtr1 + Tp73 induces expression of Bbc3.
The complex of Yap1/Wwtr1 + Tead2 group (Tead2, Tead4, Tead1, Tead3, 126490789 [TEAD]) induces expression of Ccn2 and Gli2.
Tgfb1/Tgfb2/Tgfb3 activates Tgfbr1/Tgfbr2.
Tgfbr1/Tgfbr2 activates Smad2/Smad3 by phosphorylation.
Smad2/Smad3 activates Bmpr1a/Bmpr1b/Bmpr2 and Smad1 by phosphorylation.
Smad2/Smad3 binds Smad4.
Bmpr1a/Bmpr1b/Bmpr2 activates Smad1 by phosphorylation.
Smad1 binds Smad4.
Yap1 inhibits Tgfbr1/Tgfbr2 and Smad2/Smad3.
Rassf6 inhibits Stk3.
Rassf1 activates Stk3.
Ppp2cb group (Ppp2cb, Ppp2ca, Ppp2r1b, Ppp2r2a, Ppp2r2d, Ppp2r2c, Ppp2r2b, 126494768 [PPP2R1], 126503888 [PPP2R2]) inhibits Stk3 by dephosphorylation.
Ppp2cb group activates Yap1/Wwtr1 by dephosphorylation.
The complex of Ppp1cb group (Ppp1cb, Ppp1ca, Ppp1cc, 126488330 [PPP1C], 126488640 [PPP1C]) + Tp53bp2 activates Yap1/Wwtr1 by dephosphorylation.
Yap1/Wwtr1 induces expression of Areg, Birc5, Afp, Itgb2/126513667 [ITGB2] and Fgf1.
The complex of Smad4 + Yap1/Wwtr1 + Smad2/Smad3 induces expression of Serpine1 and Ccn2.
Bmp2 group (Bmp2, Bmp4, Bmp5, Bmp6, Bmp7, Bmp8a, Gdf5, Gdf6, Gdf7, Amh, 126513183 [BMP8]) activates Bmpr1a/Bmpr1b/Bmpr2.
Wnt1 group (Wnt1, Wnt2, Wnt2b, Wnt3, Wnt3a, Wnt4, Wnt5b, Wnt5a, Wnt6, Wnt7b, Wnt7a, Wnt8a, Wnt8b, Wnt9b, Wnt9a, Wnt10a, Wnt10b, Wnt11, Wnt16) activates Fzd1 group (Fzd1, Fzd7, Fzd2, Fzd3, Fzd4, Fzd8, Fzd5, Fzd6, Fzd9, Fzd10).
Fzd1 group activates Dvl1/Dvl3/Dvl2.
The complex of Csnk1d/Csnk1e + Dvl1/Dvl3/Dvl2 inhibits Gsk3b.
Gsk3b inhibits the complex of Ctnnb1 + Apc2/Apc + Axin1/Axin2 by phosphorylation.
The complex of Wwtr1 + Ywhaq group (Ywhaq, Ywhab, Ywhaz, Ywhae, Ywhag, Ywhah, 126500949 [YWHAB_Q_Z]) inhibits Csnk1d/Csnk1e.
Ctnnb1 activates Tcf7 group (Tcf7, Tcf7l1, Tcf7l2, Lef1).
The complex of Smad1 + Smad4 + Yap1 induces expression of Id1 and Id2.
The complex of Tcf7 group + Tead2 group + Yap1 induces expression of Axin1/Axin2, Nkd1/Nkd2, Myc, Ccnd1/Ccnd2/Ccnd3, Sox2, Snai2 and Birc2/Birc5/126513679 [BIRC2_3].
Actg1/Actb/126505916 [ACTB_G1] indirectly activates Stk3.
Ctnna1/Ctnna3/Ctnna2 activates Ywhaq group.
Ywhaq group binds Yap1/Wwtr1.

[Genes]
Wnt2 (126503982): protein Wnt-2 [K00182]
Wnt2b (126510816): protein Wnt-2b [K00182]
Wnt3 (126487538): proto-oncogene Wnt-3 [K00312]
Wnt3a (126514700): protein Wnt-3a [K00312]
Wnt4 (126509605): protein Wnt-4 [K00408]
Wnt5b (126505539): protein Wnt-5b [K00444]
Wnt5a (126511209): protein Wnt-5a isoform X1 [K00444]
Wnt6 (126492951): protein Wnt-6 isoform X1 [K00445]
Wnt7b (126493858): protein Wnt-7b [K00572]
Wnt7a (126512517): protein Wnt-7a isoform X1 [K00572]
Wnt8a (126497048): protein Wnt-8a [K00714]
Wnt8b (126503820): protein Wnt-8b isoform X1 [K00714]
Wnt9b (126487563): protein Wnt-9b [K01064]
Wnt9a (126514702): protein Wnt-9a isoform X1 [K01064]
Wnt10a (126492946): protein Wnt-10a [K01357]
Wnt10b (126493760): protein Wnt-10b [K01357]
Wnt11 (126508999): protein Wnt-11 isoform X1 [K01384]
Wnt16 (126503971): protein Wnt-16 [K01558]
Apc2 (126489265): adenomatous polyposis coli protein 2 [K02085]
Apc (126497105): adenomatous polyposis coli protein isoform X1 [K02085]
Ctnnb1 (126501053): catenin beta-1 [K02105]
Axin1 (126496629): axin-1 isoform X1 [K02157]
Fzd2 (126510159): frizzled-2 [K02235]
Fzd3 (126507672): frizzled-3 isoform X1 [K02329]
Dvl1 (126493180): segment polarity protein dishevelled homolog DVL-1 isoform X1 [K02353]
Dvl3 (126504214): segment polarity protein dishevelled homolog DVL-3 isoform X1 [K02353]
Dvl2 (126513896): segment polarity protein dishevelled homolog DVL-2 isoform X1 [K02353]
Fzd4 (126491515): frizzled-4 [K02354]
Fzd8 (126488535): frizzled-8 [K02375]
Fzd5 (126508774): frizzled-5 [K02375]
Fzd6 (126514250): frizzled-6 [K02376]
Fzd1 (126500079): frizzled-1 [K02432]
Fzd7 (126511831): frizzled-7 [K02432]
Tcf7 (126510979): transcription factor 7 isoform X1 [K02620]
Fzd9 (126492722): frizzled-9 [K02842]
Fzd10 (126504353): frizzled-10 [K02842]
Gsk3b (126505874): glycogen synthase kinase-3 beta [K03083; EC 2.7.11.26]
Wnt1 (126493761): proto-oncogene Wnt-1 [K03209]
Nkd1 (126487153): protein naked cuticle homolog 1 isoform X1 [K03213]
Nkd2 (126503719): protein naked cuticle homolog 2 [K03213]
Fbxw11 (126491292): F-box/WD repeat-containing protein 11 isoform X1 [K03362]
Btrc (126504817): F-box/WD repeat-containing protein 1A isoform X1 [K03362]
126494768: serine/threonine-protein phosphatase 2A regulatory subunit A [K03456]
Ppp2r1b (126510088): serine/threonine-protein phosphatase 2A regulatory subunit A [K03456]
Serpine1 (126491913): plasminogen activator inhibitor 1 [K03982]
Pard3 (126504718): partitioning defective 3 homolog isoform X1 [K04237]
Ppp2r2a (126488391): serine/threonine-protein phosphatase 2A regulatory subunit B [K04354]
Ppp2r2d (126498301): serine/threonine-protein phosphatase 2A regulatory subunit B [K04354]
Ppp2r2c (126500734): serine/threonine-protein phosphatase 2A regulatory subunit B [K04354]
126503888: serine/threonine-protein phosphatase 2A regulatory subunit B [K04354]
Ppp2r2b (126514495): serine/threonine-protein phosphatase 2A regulatory subunit B [K04354]
Myc (126503554): myc proto-oncogene protein [K04377]
Ppp2cb (126504430): serine/threonine-protein phosphatase 2A catalytic subunit beta isoform [K04382; EC 3.1.3.16]
Ppp2ca (126510980): serine/threonine-protein phosphatase 2A catalytic subunit alpha isoform [K04382; EC 3.1.3.16]
Axin2 (126514995): axin-2 [K04385]
Tgfbr2 (126491130): TGF-beta receptor type-2 isoform X1 [K04388; EC 2.7.11.30]
Stk3 (126513415): serine/threonine kinase 3 [K04412]
Tcf7l1 (126493279): transcription factor 7-like 1 isoform X1 [K04490]
Tcf7l2 (126505923): transcription factor 7-like 2 isoform X1 [K04491]
Lef1 (126509833): lymphoid enhancer-binding factor 1 isoform X1 [K04492]
Smad2 (126507311): mothers against decapentaplegic homolog 2 [K04500]
Smad4 (126507371): mothers against decapentaplegic homolog 4 isoform X1 [K04501]
Ccnd1 (126498427): G1/S-specific cyclin-D1 [K04503]
Bmp4 (126513813): bone morphogenetic protein 4 isoform X1 [K04662]
Bmp5 (126491550): bone morphogenetic protein 5 [K04663]
Gdf5 (126506820): growth/differentiation factor 5 [K04664]
Amh (126489213): muellerian-inhibiting factor [K04665]
Bmpr2 (126511851): bone morphogenetic protein receptor type-2 isoform X1 [K04671; EC 2.7.11.30]
Bmpr1a (126500597): bone morphogenetic protein receptor type-1A [K04673; EC 2.7.11.30]
Tgfbr1 (126509812): TGF-beta receptor type-1 isoform X1 [K04674; EC 2.7.11.30]
Smad1 (126513249): mothers against decapentaplegic homolog 1 [K04676]
Id1 (126507004): DNA-binding protein inhibitor ID-1 [K04680]
Cdh1 (126502689): cadherin 1, type 1, E-cadherin [K05689]
Ctnna1 (126497142): catenin alpha-1 [K05691]
Ctnna3 (126500835): catenin alpha-3 [K05691]
Ctnna2 (126513567): catenin alpha-2 [K05691]
Actg1 (126500538): actin, cytoplasmic 2 [K05692]
126505916: LOW QUALITY PROTEIN: actin-like [K05692]
Actb (126514350): actin, cytoplasmic 1 [K05692]
Snai2 (126490308): zinc finger protein SNAI2 [K05706]
Prkci (126492706): protein kinase C iota type [K06069; EC 2.7.11.13]
Pals1 (126511448): MAGUK p55 subfamily member 5 [K06091]
Patj (126498098): InaD-like protein [K06092]
Pard6b (126487410): LOW QUALITY PROTEIN: partitioning defective 6 homolog beta [K06093]
Pard6a (126502444): partitioning defective 6 homolog alpha isoform X1 [K06093]
Pard6g (126515399): partitioning defective 6 homolog gamma isoform X1 [K06093]
Llgl2 (126500371): LLGL scribble cell polarity complex component 2 [K06094]
Llgl1 (126514659): lethal(2) giant larvae protein homolog 1 [K06094]
126488330: serine/threonine-protein phosphatase PP1-alpha catalytic subunit-like [K06269; EC 3.1.3.16]
126488640: serine/threonine-protein phosphatase PP1-alpha catalytic subunit-like [K06269; EC 3.1.3.16]
Ppp1cb (126494310): serine/threonine-protein phosphatase PP1-beta catalytic subunit [K06269; EC 3.1.3.16]
Ppp1ca (126498518): serine/threonine-protein phosphatase PP1-alpha catalytic subunit [K06269; EC 3.1.3.16]
Ppp1cc (126511688): serine/threonine-protein phosphatase PP1-gamma catalytic subunit isoform X1 [K06269; EC 3.1.3.16]
Itgb2 (126502148): integrin beta-2 [K06464]
126513667: integrin beta-2-like protein [K06464]
Ywhae (126492421): 14-3-3 protein epsilon [K06630]
Mob1b (126506439): MOB kinase activator 1B [K06685]
Ccn2 (126493697): CCN family member 2 [K06827]
Birc5 (126500289): baculoviral IAP repeat-containing protein 5 [K08731]
Lats2 (126507603): serine/threonine-protein kinase LATS2 [K08791; EC 2.7.11.1]
Lats1 (126513297): serine/threonine-protein kinase LATS1 [K08791; EC 2.7.11.1]
Csnk1d (126500314): casein kinase I isoform X1 [K08959; EC 2.7.11.1]
Csnk1e (126515770): casein kinase I isoform X1 [K08960; EC 2.7.11.1]
Tead2 (126488183): transcriptional enhancer factor TEF-4 [K09448]
Tead4 (126488485): transcriptional enhancer factor TEF-3 isoform X1 [K09448]
Tead1 (126490756): transcriptional enhancer factor TEF-1 isoform X1 [K09448]
126490789: transcriptional enhancer factor TEF-3-like [K09448]
Tead3 (126500110): transcriptional enhancer factor TEF-5 [K09448]
Areg (126506442): amphiregulin [K09782]
Rassf1 (126499794): Ras association domain-containing protein 1 [K09850]
Rassf6 (126506463): Ras association domain-containing protein 6 [K09854]
Bbc3 (126493343): Bcl-2-binding component 3 [K10132]
Tp73 (126508268): tumor protein p73 isoform X1 [K10148]
Ccnd2 (126488490): G1/S-specific cyclin-D2 [K10151]
Ccnd3 (126488908): G1/S-specific cyclin-D3 [K10152]
Dlg4 (126513894): disks large homolog 4 isoform X1 [K11828]
Dlg2 (126508931): discs large protein 2 [K12075]
Dlg1 (126512159): disks large protein 1 [K12076]
Tgfb1 (126494578): transforming growth factor beta-1 proprotein [K13375]
Tgfb2 (126505361): transforming growth factor beta-2 proprotein isoform X1 [K13376]
Tgfb3 (126507732): transforming growth factor beta-3 proprotein [K13377]
Bmpr1b (126488355): bone morphogenetic protein receptor type-1B isoform X1 [K13578; EC 2.7.11.30]
126513679: baculoviral IAP repeat-containing protein 2/3 [K16060]
Birc2 (126513689): baculoviral IAP repeat-containing protein 2/3 [K16060]
Afp (126506397): alpha-fetoprotein [K16144]
Scrib (126503406): protein scribble [K16175]
126500949: 14-3-3 protein beta/theta/zeta [K16197]
Ywhaq (126501311): 14-3-3 protein beta/theta/zeta [K16197]
Ywhab (126506985): 14-3-3 protein beta/theta/zeta [K16197]
Ywhaz (126513294): 14-3-3 protein beta/theta/zeta [K16197]
Ywhag (126492728): 14-3-3 protein gamma/eta [K16198]
Ywhah (126500863): 14-3-3 protein gamma/eta [K16198]
Bmp6 (126501862): bone morphogenetic protein 6 [K16620]
Bmp7 (126508032): bone morphogenetic protein 7 [K16621]
Bmp8a (126513049): bone morphogenetic protein 8A [K16622]
126513183: bone morphogenetic protein 8A-like [K16622]
Nf2 (126500804): merlin isoform X1 [K16684]
Wwc1 (126499386): protein KIBRA [K16685]
Sav1 (126508344): scaffold protein salvador [K16686]
Yap1 (126513677): transcriptional coactivator YAP1 [K16687]
Sox2 (126499319): transcription factor SOX-2 [K16796]
Gli2 (126489894): zinc finger protein GLI2 isoform X1 [K16798]
Amot (126494840): angiomotin [K16819]
Wwtr1 (126487446): WW domain-containing transcription regulator protein 1 [K16820]
Frmd1 (126497838): FERM domain-containing protein 1 [K16821]
Frmd6 (126508399): FERM domain-containing protein 6 [K16822]
Tp53bp2 (126502110): apoptosis-stimulating of p53 protein 2 [K16823]
Id2 (126501354): DNA-binding protein inhibitor ID-2 isoform X1 [K17693]
Fgf1 (126513226): fibroblast growth factor 1 isoform X1 [K18496]
Prkcz (126508139): protein kinase C zeta type isoform X1 [K18952; EC 2.7.11.13]
Gdf6 (126486742): growth/differentiation factor 6 [K20012]
Gdf7 (126501330): growth/differentiation factor 7 [K20013]
Dlg3 (126487038): discs large protein 3 [K21098]
Bmp2 (126496732): bone morphogenetic protein 2 isoform X1 [K21283]
Smad3 (126507403): mothers against decapentaplegic homolog 3 isoform X1 [K23605]
Dlg5 (126491554): discs large protein 5 [K24050]

The pathway described above: Hippo signaling pathway - Alexandromys fortis (reed vole)
KEGG pathway mfot04390
Class: Environmental Information Processing > Signal transduction
